Organism: Fragaria vesca subsp. Vesca
Source: Fvesca_vescaCyc enzyme list, placed on PMN pathways by enzyme name (computationally predicted pathway/genome database)

Reactions in order:
1. D-galactopyranuronate <=> aldehydo-D-galacturonate (spontaneous)
2. aldehydo-D-galacturonate + NADPH + H+ => L-galactonate + NADP+ (EC 1.1.1.365)
   enzyme: D-galacturonate reductase, encoded by FvH4_4g35841
3. L-galactonate + H+ <=> L-galactono-1,4-lactone + H2O (EC 3.1.1; location: cytosol, periplasm (sensu Gram-negative Bacteria))
   no enzyme is linked to this step in the database
4. 2 oxidized c-type cytochrome + L-galactono-1,4-lactone => L-ascorbate + 2 reduced c-type cytochrome + 3 H+ (EC 1.3.2.3)
   no enzyme is linked to this step in the database

Genes (1): FvH4_4g35841

Pathway name: L-ascorbate biosynthesis VII (plants, D-galacturonate pathway)

Identifier: PWY-8143
Pathway class: Ascorbate Biosynthesis
Expected taxonomic range: Viridiplantae
References: PMID 18460785, 9620799, 12954627, 14976233, 14466265, 13363799, 10517845, 12524550, 20691085, 21984649

Summary (from the reference record of this pathway):
General Background L-ascorbate (ascorbic acid, vitamin C) is a reducing agent and antioxidant biosynthesized by plants, eukaryotic algae, some bacteria and many, but not all vertebrates.L-ascorbate is an essential vitamin in the diet of humans, non-human primates and certain other vertebrates that cannot biosynthesize it. These species rely on mechanisms for efficient uptake and recycling of this vitamin (see pathway ascorbate recycling (cytosolic)). A deficiency of vitamin C leads to the disorder scurvy. L-ascorbate is used in the pharmaceutical industry for the production of vitamin supplements, cosmetics and therapeutic preparations. It is also used in the food, beverage and animal feed industries. Reviewed in [PMID 16516325, 17222174]. In photosynthesizing plants and eukaryotic algae L-ascorbate has roles in metabolism, electron transport, the cell cycle and responses to pathogens and abiotic stress. When coupled with its redox system, the ascorbate/glutathione cycle, L-ascorbate can effectively regulate cellular hydrogen peroxide levels (see pathway ascorbate glutathione cycle) [PMID 18460785]. Interestingly, Cyanobacteriota do not possess any of the known enzymes for ascorbate biosynthesis, and minimize photo-oxidative stress using alternative mechanisms, such as peroxiredoxins, catalases and glutathione peroxidases, suggesting that the use of ascorbate evolved after the endosymbiotic acquisition of a cyanobacterial ancestor by a non-photosynthetic eukaryote [PMID 23109712, 25768426]. Ascorbate Biosynthesis in Plants Four different pathways for the biosynthesis of L-ascorbate have been described in plants. • The first plant pathway was suggested in 1998 by Wheeler et al [PMID 9620799]. The pathway starts from GDP-α-D-mannose and proceeds via the key intermediates L-galactopyranose and L-galactono-1,4-lactone (see L-ascorbate biosynthesis I (L-galactose pathway)). • A second pathway, known as the L-gulose pathway, also starts with GDP-α-D-mannose. However, that pathway proceeds via the key intermediates L-gulopyranose and L-gulono-1,4-lactone [PMID 12954627] (see L-ascorbate biosynthesis II (plants, L-gulose pathway)). • A third pathway was described from Fragaria x ananassa (strawberry). In that pathway L-ascorbate is formed from L-galactono-1,4-lactone, as in the first pathway. However, the pathway starts from D-galacturonate, and proceeds via L-galactonate [PMID 13363799, 12524550]. Tracer and feeding studies have also shown conversion of 6-O-methyl-β-D-galacturonate to L-ascorbate. (see L-ascorbate biosynthesis VII (plants, D-galacturonate pathway)). • A fourth pathway suggested that myo-inositol can also be channeled towards the production of L-ascorbate via EC 1.13.99.1, based on the effect of overexpressing the AT4G26260 gene. According to that proposal, D-glucuronate is reduced to L-gulonate, which is converted to L-ascorbate via L-gulono-1,4-lactone [PMID 14976233] (see L-ascorbate biosynthesis VI (plants, myo-inositol pathway)). About This Pathway Back in 1953 Isherwood et al described conversion of 6-O-methyl-β-D-galacturonate to L-ascorbate in Arabidopsis thaliana [PMID 13036892, 13126085]. Radiotracer [PMID 14466265] and biochemical evidence [PMID 13363799] suggested the enzymatic reduction of derivatives of D-galacturonate to L-galactonate by plant extracts. A 1999 study that looked at the biosynthesis of L-ascorbate in Arabidopsis thaliana by incubation with a range of potential biosynthetic precursors, analogs, and inhibitors confirmed that administration of 6-O-methyl-β-D-galacturonate to cultured cells substantially increases their L-ascorbate content [PMID 10517845]. Additional evidence for the existence of this pathway came with the demonstration that overexpression of EC 1.1.1.365, from Fragaria x ananassa (strawberry) in Arabidopsis thaliana plants results in increased levels of L-ascorbate [PMID 12524550]. This pathway utilizes sugars provided by the breakdown of cell walls to form L-ascorbate. The degradation of pectin releases 6-O-methyl-β-D-galacturonate, which is converted into D-galacturonate by methyl esterase. This is supported by the observation that the high L-ascorbate content found in tomato introgression lines IL124 compared with the parental M82 seems to be due to a higher expression of a pectinesterase and two polygalacturonases [PMID 20691085]. This pathway seems to be active mainly during fruit ripening in some species. In tomato, L-ascorbate synthesis in immature green fruit is enhanced only by the supply of L-galactose, whereas in red ripened fruits by feeding with either L-galactose and D-galacturonate [PMID 21984649].
